MapMan bin: External stimuli response > light > UV-A/blue light > cryptochrome-mediated photoperception > cryptochrome photoreceptor (CRY)
Species: Musa acuminata
Database: MapMan bin assignment (PLAZA 5.0)
Identifier: 26.1.2.1.1
Parent bin: External stimuli response > light > UV-A/blue light > cryptochrome-mediated photoperception

Genes assigned to this bin (4):
Ma01_g01190, Ma02_g01450, Ma05_g20910, Ma06_g03800
